Glycolysis in Kushneria sinocarnis

Class: Carbohydrate degradation. Proteins placed by automatic annotation (unreviewed entries).

Sub-pathway: D-glyceraldehyde 3-phosphate and glycerone phosphate from D-glucose
Step 2 of 4: glucose-6-phosphate isomerase (EC 5.3.1.9). Genes: pgi (C7446_2868, A0A420WT57)
  alpha-D-glucose 6-phosphate = beta-D-fructose 6-phosphate [RHEA:11816]
Step 3 of 4: diphosphate--fructose-6-phosphate 1-phosphotransferase (EC 2.7.1.90). Genes: pfp (C7446_1359, A0A420WZ14)
  beta-D-fructose 6-phosphate + diphosphate = beta-D-fructose 1,6-bisphosphate + phosphate + H(+) [RHEA:13613]

Sub-pathway: D-glyceraldehyde 3-phosphate from glycerone phosphate
Step 1 of 1: triose-phosphate isomerase (EC 5.3.1.1). Genes: tpiA (C7446_3177, A0A420WT05), C7446_1799 (A0A420WVX5)
  D-glyceraldehyde 3-phosphate = dihydroxyacetone phosphate [RHEA:18585]

Sub-pathway: pyruvate from D-glyceraldehyde 3-phosphate
Step 2 of 5: phosphoglycerate kinase (EC 2.7.2.3). Genes: pgk (C7446_1802, A0A420WVY8)
  (2R)-3-phosphoglycerate + ATP = (2R)-3-phospho-glyceroyl phosphate + ADP [RHEA:14801]
Step 3 of 5: phosphoglycerate mutase (2,3-diphosphoglycerate-dependent) (EC 5.4.2.11); phosphoglycerate mutase (2,3-diphosphoglycerate-independent) (EC 5.4.2.12). Genes: gpmA (C7446_1682, A0A420WXQ3), gpmI (C7446_0162, A0A420X0S8)
  (2R)-2-phosphoglycerate = (2R)-3-phosphoglycerate [RHEA:15901]
Step 4 of 5: phosphopyruvate hydratase (EC 4.2.1.11). Genes: eno (C7446_0766, A0A420WZI4)
  (2R)-2-phosphoglycerate = phosphoenolpyruvate + H2O [RHEA:10164]
Step 5 of 5: pyruvate kinase (EC 2.7.1.40). Genes: C7446_1337 (A0A420WZ36)
  pyruvate + ATP = phosphoenolpyruvate + ADP + H(+) [RHEA:18157]
